Galactose metabolism - Thermosphaera aggregans
KEGG pathway tag00052
Organism: Thermosphaera aggregans (Prokaryotes > Archaea > Thermoproteota > Thermosphaera)
Derived from the reference map by orthology, which does not show that the pathway is active here.
Class: Metabolism > Carbohydrate metabolism

## Reactions
  UDP-alpha-D-galactose <=> UDP-glucose. UDP-glucose <=> UDP-alpha-D-galactose (R00291, EC 5.1.3.2). Catalysed by UDP-glucose 4-epimerase: Tagg_1211.
  Lactose => alpha-D-Glucose + D-Galactose. Lactose + H2O <=> alpha-D-Glucose + D-Galactose (R01678, EC 3.2.1.23). Catalysed by beta-galactosidase: Tagg_1110.
  alpha-D-Glucose <=> alpha-D-Glucose 6-phosphate. ATP + alpha-D-Glucose <=> ADP + alpha-D-Glucose 6-phosphate (R01786, EC 2.7.1.2). Catalysed by glucokinase: Tagg_0486.
  Galactan => D-Galactose. Galactan + H2O <=> D-Galactose + Galactan (R01105, EC 3.2.1.23). Catalysed by beta-galactosidase: Tagg_1110.
  D-Glucose 1-phosphate <=> alpha-D-Glucose 6-phosphate (R00959, EC 5.4.2.2). Catalysed by phosphomannomutase / phosphoglucomutase: Tagg_0185, Tagg_0458.
